Organism: Acer truncatum
Source: MapMan bin assignment (PLAZA 5.0)

Genes assigned to this bin (2):
- Atru.chr12.212
- Atru.chr4.1264

MapMan bin: Cellular respiration > glycolysis > methylglyoxal degradation > hydroxy-acyl-glutathione hydrolase (GLX2)
Identifier: 2.1.2.2
Parent bin: Cellular respiration > glycolysis > methylglyoxal degradation
